Organism: Cicer arietinum ICC4958
Source: Carietinum_icc4958Cyc enzyme list, placed on PMN pathways by enzyme name (computationally predicted pathway/genome database)

Reactions in order:
1. NAD(P)H + 2-oxoglutarate + ammonium + H+ <=> NAD(P)+ + H2O + L-glutamate (EC 1.4.1.3)
   enzyme: glutamate dehydrogenase, encoded by Ca_19252, Ca_06883, Ca_01652, Ca_20899, Ca_20956, Ca_22650

Genes (6): Ca_19252, Ca_06883, Ca_01652, Ca_20899, Ca_20956, Ca_22650

Pathway name: L-glutamate biosynthesis II

Identifier: GLUTAMATE-SYN2-PWY
Pathway class: L-glutamate Biosynthesis
Evidence in the reference record: computational

Summary (from the reference record of this pathway):
Summary from MetaCyc: Glutamate is biosynthesized in the mitochondrion from the tricarboxylic acid (TCA) cycle intermediate α-ketoglutarate. As shown in this pathway, glutamate dehydrogenase NAD(P)+ produces glutamate by reductive amination of α-ketoglutarate with ammonia. Glutamate is a precursor of proline, ornithine, arginine and glutamine. Other reactions of glutamate biosynthesis are also found. In bacteria, glutamate dehydrogenase and glutamate synthase are both involved in ammonia assimilation. Glutamate synthase (NADPH) (see pathway glutamate biosynthesis I) is widespread in bacteria and is utilized at low concentrations of ammonia. Glutamate dehydrogenase (NADP+) (see pathway glutamate biosynthesis III) does not appear to operate when ammonia is scarce. In fungi and plants, glutamate synthase (NADH) is also involved in ammonia assimilation (see pathway glutamate biosynthesis IV). Plants and cyanobacteria [PMID 10898944] can use a ferredoxin-dependent glutamate synthase (see pathway glutamate biosynthesis V).
